Lipoic acid metabolism - Citrobacter pasteurii
KEGG pathway cpar00785
Organism: Citrobacter pasteurii (Prokaryotes > Bacteria > Enterobacteria > Citrobacter)
Derived from the reference map by orthology, which does not show that the pathway is active here.
Class: Metabolism > Metabolism of cofactors and vitamins

Pyruvate oxidation, pyruvate => acetyl-CoA (module M00307, complete in this genome)
Step 1: Pyruvate + Thiamin diphosphate => 2-(alpha-Hydroxyethyl)thiamine diphosphate. Pyruvate + Thiamin diphosphate <=> 2-(alpha-Hydroxyethyl)thiamine diphosphate + CO2 (R00014, EC 1.2.4.1). Catalysed by pyruvate dehydrogenase E1 component: aceE (CUC49_00575).
Step 2: 2-(alpha-Hydroxyethyl)thiamine diphosphate + Enzyme N6-(lipoyl)lysine <=> [Dihydrolipoyllysine-residue acetyltransferase] S-acetyldihydrolipoyllysine + Thiamin diphosphate (R03270, EC 1.2.4.1). Catalysed by pyruvate dehydrogenase E1 component: aceE.
Step 3: [Dihydrolipoyllysine-residue acetyltransferase] S-acetyldihydrolipoyllysine => Acetyl-CoA + Enzyme N6-(dihydrolipoyl)lysine. Acetyl-CoA + Enzyme N6-(dihydrolipoyl)lysine <=> CoA + [Dihydrolipoyllysine-residue acetyltransferase] S-acetyldihydrolipoyllysine (R02569, EC 2.3.1.12). Catalysed by pyruvate dehydrogenase E2 component (dihydrolipoyllysine-residue acetyltransferase): aceF (CUC49_00580).
  Alternative to steps 1-3: Pyruvate => Acetyl-CoA. Pyruvate + CoA + NAD+ <=> Acetyl-CoA + CO2 + NADH + H+ (R00209, EC 1.2.1.104). Catalysed by pyruvate dehydrogenase E1 component: aceE; dihydrolipoyl dehydrogenase: lpdA (CUC49_00585); pyruvate dehydrogenase E2 component (dihydrolipoyllysine-residue acetyltransferase): aceF. Alternatively: 2 Reduced ferredoxin + Acetyl-CoA + CO2 + 2 H+ <=> 2 Oxidized ferredoxin + Pyruvate + CoA (R01196, EC 1.2.7.1). Catalysed by pyruvate-ferredoxin/flavodoxin oxidoreductase: nifJ (CUC49_08485). Alternatively: Pyruvate + CoA + Oxidized flavodoxin <=> Acetyl-CoA + CO2 + Reduced flavodoxin (R10866, EC 1.2.8.1). Catalysed by pyruvate-ferredoxin/flavodoxin oxidoreductase: nifJ.
Step 4: Enzyme N6-(dihydrolipoyl)lysine <=> Enzyme N6-(lipoyl)lysine. Enzyme N6-(dihydrolipoyl)lysine + NAD+ <=> Enzyme N6-(lipoyl)lysine + NADH + H+ (R07618, EC 1.8.1.4). Catalysed by dihydrolipoyl dehydrogenase: lpdA.

Lipoic acid biosynthesis, plants and bacteria, octanoyl-ACP => dihydrolipoyl-E2/H (module M00881, complete in this genome)
Step 1: Octanoyl-[acp] => [Lipoyl-carrier protein E2]-N6-octanoyl-L-lysine. Octanoyl-[acp] + Lipoyl-carrier protein E2 <=> [Lipoyl-carrier protein E2]-N6-octanoyl-L-lysine + Acyl-carrier protein (R12427, EC 2.3.1.181). Catalysed by lipoyl(octanoyl) transferase: CUC49_02935.
Step 2: [Lipoyl-carrier protein E2]-N6-octanoyl-L-lysine => Enzyme N6-(dihydrolipoyl)lysine. [Lipoyl-carrier protein E2]-N6-octanoyl-L-lysine + [Fe-S] cluster scaffold protein carrying a [4Fe-4S]2+ cluster + 2 S-Adenosyl-L-methionine + 2 Reduced [2Fe-2S] ferredoxin + 8 H+ <=> Enzyme N6-(dihydrolipoyl)lysine + [Fe-S] cluster scaffold protein + 2 Hydrogen sulfide + 4 Fe2+ + 2 L-Methionine + 2 5'-Deoxyadenosine + 2 Oxidized [2Fe-2S] ferredoxin (R12423, EC 2.8.1.8). Catalysed by lipoyl synthase: lipA (CUC49_02930).
Step 3: From the substrate of step 1: Octanoyl-[acp] => [Glycine cleavage system H]-N6-octanoyl-L-lysine. Octanoyl-[acp] + Glycine cleavage system H <=> [Glycine cleavage system H]-N6-octanoyl-L-lysine + Acyl-carrier protein (R12428, EC 2.3.1.181). Catalysed by lipoyl(octanoyl) transferase: CUC49_02935.
Step 4: [Glycine cleavage system H]-N6-octanoyl-L-lysine => Dihydrolipoylprotein. [Glycine cleavage system H]-N6-octanoyl-L-lysine + [Fe-S] cluster scaffold protein carrying a [4Fe-4S]2+ cluster + 2 S-Adenosyl-L-methionine + 2 Reduced [2Fe-2S] ferredoxin + 8 H+ <=> Dihydrolipoylprotein + [Fe-S] cluster scaffold protein + 2 Hydrogen sulfide + 4 Fe2+ + 2 L-Methionine + 2 5'-Deoxyadenosine + 2 Oxidized [2Fe-2S] ferredoxin (R12424, EC 2.8.1.8). Catalysed by lipoyl synthase: lipA.

Glycine cleavage system (module M00621, complete in this genome)
Step 1: Glycine + Lipoylprotein <=> [Protein]-S8-aminomethyldihydrolipoyllysine + CO2 (R03425, EC 1.4.4.2). Catalysed by glycine cleavage system P protein (glycine dehydrogenase): CUC49_14905.
Step 2: [Protein]-S8-aminomethyldihydrolipoyllysine + Tetrahydrofolate <=> Dihydrolipoylprotein + 5,10-Methylenetetrahydrofolate + Ammonia (R04125, EC 2.1.2.10). Catalysed by glycine cleavage system T protein (aminomethyltransferase): gcvT (CUC49_14915).
Step 3: Dihydrolipoylprotein <=> Lipoylprotein. Dihydrolipoylprotein + NAD+ <=> Lipoylprotein + NADH + H+ (R03815, EC 1.8.1.4). Catalysed by dihydrolipoyl dehydrogenase: lpdA.
Step 4: From the substrate of step 2: Glycine + Tetrahydrofolate => Ammonia + 5,10-Methylenetetrahydrofolate. Glycine + Tetrahydrofolate + NAD+ <=> 5,10-Methylenetetrahydrofolate + Ammonia + CO2 + NADH + H+ (R01221, EC 1.4.1.27). Catalysed by glycine cleavage system P protein (glycine dehydrogenase): CUC49_14905; dihydrolipoyl dehydrogenase: lpdA; glycine cleavage system T protein (aminomethyltransferase): gcvT; glycine cleavage system H protein: gcvH (CUC49_14910).

Further reactions
  2-Oxoglutarate + Thiamin diphosphate => 3-Carboxy-1-hydroxypropyl-ThPP. 2-Oxoglutarate + Thiamin diphosphate <=> 3-Carboxy-1-hydroxypropyl-ThPP + CO2 (R00621, EC 1.2.4.2). Catalysed by 2-oxoglutarate dehydrogenase E1 component: CUC49_03335.
  3-Carboxy-1-hydroxypropyl-ThPP + Enzyme N6-(lipoyl)lysine <=> [Dihydrolipoyllysine-residue succinyltransferase] S-succinyldihydrolipoyllysine + Thiamin diphosphate (R03316, EC 1.2.4.2). Catalysed by 2-oxoglutarate dehydrogenase E1 component: CUC49_03335.
  [Dihydrolipoyllysine-residue succinyltransferase] S-glutaryldihydrolipoyllysine => Enzyme N6-(dihydrolipoyl)lysine + Glutaryl-CoA. Glutaryl-CoA + Enzyme N6-(dihydrolipoyl)lysine <=> CoA + [Dihydrolipoyllysine-residue succinyltransferase] S-glutaryldihydrolipoyllysine (R02571, EC 2.3.1.61). Catalysed by 2-oxoglutarate dehydrogenase E2 component (dihydrolipoamide succinyltransferase): CUC49_03340.
  [Dihydrolipoyllysine-residue succinyltransferase] S-succinyldihydrolipoyllysine => Succinyl-CoA + Enzyme N6-(dihydrolipoyl)lysine. Succinyl-CoA + Enzyme N6-(dihydrolipoyl)lysine <=> CoA + [Dihydrolipoyllysine-residue succinyltransferase] S-succinyldihydrolipoyllysine (R02570, EC 2.3.1.61). Catalysed by 2-oxoglutarate dehydrogenase E2 component (dihydrolipoamide succinyltransferase): CUC49_03340.

Modules complete in this genome
  Glycine cleavage system (M00621)
  Pyruvate oxidation, pyruvate => acetyl-CoA (M00307)
  Lipoic acid biosynthesis, plants and bacteria, octanoyl-ACP => dihydrolipoyl-E2/H (M00881)
